Pathway: Protein export - Desulfurococcus amylolyticus 1221n
KEGG pathway dka03060
Organism: Desulfurococcus amylolyticus 1221n (Prokaryotes > Archaea > Thermoproteota > Desulfurococcus)
The steps and any description are KEGG's general ones. This genome's genes are matched to them by orthology.
Class: Genetic Information Processing > Folding, sorting and degradation

The protein export is the active transport of proteins from the cytoplasm to the exterior of the cell, or to the periplasmic compartment in Gram-negative bacteria. The sec dependent pathway is the general protein export system that transports newly synthesized proteins into or across the cell membrane. The translocation channel is formed from a conserved trimeric membrane protein complex, called the Sec61/SecY complex. The twin-arginine translocation (Tat) pathway is another protein transport system that transports folded proteins in bacteria, archaea, and chloroplasts. Many Tat systems comprise three functionally different membrane proteins, TatA, TatB, and TatC, but TatA and TatE seem to have overlapping functions, with TatA having by far the more important role.

Genes:
- DKAM_1152: preprotein translocase subunit SecY [K03076]
- DKAM_1410: GTP-binding signal recognition particle SRP54, G-domain protein [K03106; EC 3.6.5.4]
- DKAM_1107: Probable signal recognition particle protein [K03110]
- DKAM_1106: preprotein translocase SecE subunit [K07342]
- DKAM_0925: signal recognition particle protein Srp19 [K03105]
- DKAM_0080: hypothetical protein [K13280; EC 3.4.21.89]
- DKAM_0885: signal peptidase type I [K13280; EC 3.4.21.89]
- DKAM_1437: signal peptidase [K13280; EC 3.4.21.89]
